Base excision repair
Sus scrofa pathway, WikiPathways WP4752
This pathway was inferred from Homo sapiens pathway WP4752.gpml (WP4752_r142462) with a 92.0% conversion rate.
Classified as: base excision repair pathway; DNA repair pathway

Base excision repair is a cellular mechanism that repairs damaged DNA throughout the cell cycle. It is primarily responsible for removing small, non-helix-distorting base lesions from the genome. 
Base excision repair is important for removing damaged bases that could otherwise cause mutations by mispairing, or could lead to breaks in DNA during replication. 

BER is initiated by DNA glycosylases, which recognize and remove specific damaged or inappropriate bases, forming AP sites. These are then cleaved by an AP endonuclease. The resulting single-strand break can then be processed by either short-patch (where a single nucleotide is replaced) or long-patch BER (where 2-10 new nucleotides are synthesized). The choice between short- and long-patch repair is currently under investigation. Various factors are thought to influence this decision, including the type of lesion, the cell cycle stage, and whether the cell is terminally differentiated or actively dividing. Some lesions, such as oxidized or reduced AP sites, are resistant to pol β lyase activity and therefore must be processed by long-patch BER.

This pathway is based on information from REPAIRtoire (http://repairtoire.genesilico.pl/Pathway/4/), Wikipedia (https://en.wikipedia.org/wiki/Base_excision_repair) and KEGG (https://www.genome.jp/dbget-bin/www_bget?map03410). The description was adapted from REPAIRtoire, layout is based on KEGG.

Interactions (the order is not curated; it follows the arrows of the diagram):
1. 5'; 5'; 3'; 3' leads to 5'; 5'; 3'; 3' (catalysed by (UNG, SMUG1, MUTYH, MPG, MBD4, TDG))
2. 5'; 5'; 3'; 3' leads to OH; 5'; 5'; 3'; 3' (catalysed by APEX1)
3. OH; 5'; 5'; 3'; 3' leads to OH; 5'; 5'; 3'; 3' (catalysed by (POLB, POLL, HMGB1))
4. OH; 5'; 5'; 3'; 3' leads to 5'; 5'; 3'; 3'
5. OH; 5'; 5'; 3'; 3' leads to 5'; 5'; 3'; 3' (with (PARP1, PARP2, PARP3, PARP4, PARPG, ADPRS); catalysed by (XRCC1, POLB, POLG2, POLG, APTX))
6. 5'; 5'; 3'; 3' leads to 5'; 5'; 3'; 3' (catalysed by LIG3:XRCC1 complex, LIG1)
7. 5'; 5'; 3'; 3' leads to 5'; 5'; 3'; 3' (catalysed by PCNA:FEN1 complex)
8. 5'; 5'; 3'; 3' leads to 5'; 5'; 3'; 3' (catalysed by LIG1:PCNA complex)
9. 5'; 5'; 3'; 3' leads to 5'; 5'; 3'; 3' (catalysed by (OGG1, NTHL1, NEIL1, NEIL2, NEIL3))
10. 5'; 5'; 3'; 3' leads to OH; 5'; 5'; 3'; 3' (catalysed by (APEX1, PNKP, TDP1))

Genes and proteins (43): APEX1, PNKP, OGG1, NTHL1, NEIL1, NEIL2, NEIL3, XRCC1, LIG3, LIG1, POLB, UNG, SMUG1, MUTYH, MPG, MBD4, TDG, POLL, HMGB1, POLE, POLD1, POLD2, POLE2, POLE3, POLE4, POLD3, POLD4, PCNA, FEN1, PARP1, PARP2, TDP1, PARP3, PARP4, ADPRS, POLG2, POLG, RFC1, RFC2, RFC3, RFC4, RFC5, APTX

Diagram labels: Long patch BER; Short patch BER; Deaminated, alkylated or mismatched base; Oxidized or ring-saturated base; Recognition by glycosylases and removal of damaged base; AP site; Poly-ADP-ribosylation; End processing; 3' hydroxyl adjacent to 5' deoxyribosephosphate (dRP); Gap filling and strand displacement; Gap filling; Ligation; Native DNA
Notes on components:
- PNKP: PKNP has a kinase domain which phosphorylates 5' hydroxyl ends, and a phosphatase domain, which removes phosphates from 3' ends.
References:
- KEGG https://www.genome.jp/dbget-bin/www_bget?map03410. KEGG Pathway map03410
- Almeida KH et al. (2007) A unified view of base excision repair: lesion-dependent protein complexes regulated by post-translational modification. DNA Repair (Amst). PMID 17337257
- Krwawicz J et al. (2007) Bacterial DNA repair genes and their eukaryotic homologues: 1. Mutations in genes involved in base excision repair (BER) and DNA-end processors and their implication in mutagenesis and human disease. Acta Biochim Pol. PMID 17893748
- REPAIRtoire Base excision repair REPAIRtoire. URL http://repairtoire.genesilico.pl/Pathway/4/
- Ikeda S et al. (2001) [Base excision repair: DNA glycosylase and AP endonuclease]. Tanpakushitsu Kakusan Koso. PMID 11436317
- Moen MN et al. (2011) Uracil-DNA glycosylase of Thermoplasma acidophilum directs long-patch base excision repair, which is promoted by deoxynucleoside triphosphates and ATP/ADP, into short-patch repair. J Bacteriol. PMID 21665970